Protein homeostasis > ubiquitin-proteasome system > ubiquitin-fold protein conjugation > ubiquitin conjugation (ubiquitylation) > ubiquitin receptor regulatory protein (DA1)
Zea mays, MapMan bin assignment (PLAZA 5.0)

Identifier: 19.2.2.1.6
Parent bin: Protein homeostasis > ubiquitin-proteasome system > ubiquitin-fold protein conjugation > ubiquitin conjugation (ubiquitylation)

Genes assigned to this bin (6):
LOC100281489, LOC103639318, LOC103643720, LOC100191921, LOC100279838, Zm00001eb198070
